N(7)-methylguanine-tRNA biosynthesis in Lepeophtheirus salmonis

Class: tRNA modification. Proteins placed by automatic annotation (unreviewed entries).

Member: tRNA (guanine(46)-N(7))-methyltransferase (EC 2.1.1.33). Genes: TRMB (C1BTP4)
  guanosine(46) in tRNA + S-adenosyl-L-methionine = N(7)-methylguanosine(46) in tRNA + S-adenosyl-L-homocysteine [RHEA:42708]
Other members. Genes: WDR4 (D3PIN5), LSAA_2361 (A0A7R8CEN7)
